Organism: Corynebacterium imitans. Proteins placed by automatic annotation (unreviewed entries).

Member: ribonucleoside-diphosphate reductase (EC 1.17.4.1). Genes: CIMIT_09660 (A0A076NLA0), CIMIT_09670 (A0A076NR13)
  a 2'-deoxyribonucleoside 5'-diphosphate + [thioredoxin]-disulfide + H2O = a ribonucleoside 5'-diphosphate + [thioredoxin]-dithiol [RHEA:23252]

Pathway: DNA replication (genetic information processing) in Corynebacterium imitans.
